One subsystem of AGORA2 Coprococcus comes ERR1022290, a genome-scale metabolic model of Coprococcus comes ERR1022290, version 2.01: 4 reactions and 4 genes.

reaction | equation | compartment | EC | gene rule | PMID
Dimethylallyltranstransferase | Dimethylallyl diphosphate + Isopentenyl diphosphate → Geranyl diphosphate + Diphosphate | cytosol | 2.5.1.1 | ERR1022290.contigs.RAST.CDS.2800 and unknown genes | -
Geranyltranstransferase | Geranyl diphosphate + Isopentenyl diphosphate → Farnesyl diphosphate + Diphosphate | cytosol | 2.5.1.10 | unknown genes and ERR1022290.contigs.RAST.CDS.2800 | -
Farnesyltranstransferase | Farnesyl diphosphate + Isopentenyl diphosphate → 2-trans,6-trans,10-trans-geranylgeranyl diphosphate(3-) + Diphosphate | cytosol | 2.5.1.29 | ERR1022290.contigs.RAST.CDS.1562 or ERR1022290.contigs.RAST.CDS.3152 | -
Farnesyltranstransferase (Trans, Trans, Cis-Geranylgeranyl Diphosphate-Generating) | Farnesyl diphosphate + Isopentenyl diphosphate → Diphosphate + trans,trans,cis-Geranylgeranyl diphosphate | cytosol | 2.5.1.- | ERR1022290.contigs.RAST.CDS.233 | -

Subsystem: Cholesterol metabolism